Organism: Sequoiadendron giganteum
Source: MapMan bin assignment (PLAZA 5.0)

SulP family (14):
SEGI_00056, SEGI_01965, SEGI_02493, SEGI_03365, SEGI_11279, SEGI_12736, SEGI_18241, SEGI_19051, SEGI_21023, SEGI_22404, SEGI_27302, SEGI_27812, SEGI_33018, SEGI_38405

Metal cation transporter (13):
SEGI_01153, SEGI_10086, SEGI_11476, SEGI_12454, SEGI_13084, SEGI_25687, SEGI_26366, SEGI_26931, SEGI_28976, SEGI_37802, SEGI_38394, SEGI_38634, SEGI_39028

Potassium cation transporter (22):
SEGI_00573, SEGI_00631, SEGI_02059, SEGI_04054, SEGI_07202, SEGI_07898, SEGI_09394, SEGI_10813, SEGI_11568, SEGI_13001, SEGI_14595, SEGI_14648, SEGI_18339, SEGI_20618, SEGI_21699, SEGI_22049, SEGI_24262, SEGI_29218, SEGI_29231, SEGI_30254, SEGI_34287, SEGI_35683

NCS-1 family (1):
SEGI_35570

NCS-2 family (4):
SEGI_30012 SEGI_34270 SEGI_39167 SEGI_28716

AAAP family (53):
SEGI_00132, SEGI_00609, SEGI_04501, SEGI_04510, SEGI_04711, SEGI_05029, SEGI_05031, SEGI_05416, SEGI_06579, SEGI_07174, SEGI_07445, SEGI_08468, SEGI_09164, SEGI_10436, SEGI_11232, SEGI_11572, SEGI_12532, SEGI_12860, SEGI_13712, SEGI_13808, SEGI_17092, SEGI_17611, SEGI_18321, SEGI_19527, SEGI_19726,
SEGI_20063, SEGI_20260, SEGI_21383, SEGI_21934, SEGI_22322, SEGI_23228, SEGI_23636, SEGI_23713, SEGI_24176, SEGI_25131, SEGI_27065, SEGI_27337, SEGI_27605, SEGI_28075, SEGI_28369, SEGI_29224, SEGI_29383, SEGI_30074, SEGI_31794, SEGI_34320, SEGI_35745, SEGI_35876, SEGI_36790, SEGI_37140, SEGI_37410,
SEGI_37687, SEGI_40696, SEGI_41258

Family (23):
SEGI_22002, SEGI_36282, SEGI_16335, SEGI_33488, SEGI_28901, SEGI_33545, SEGI_28511, SEGI_17005, SEGI_00306, SEGI_36698, SEGI_21316, SEGI_35261, SEGI_20566, SEGI_04599, SEGI_30139, SEGI_03311, SEGI_23707, SEGI_10187, SEGI_04446, SEGI_11162, SEGI_05786, SEGI_34664, SEGI_05470

Borate transporter (18):
SEGI_24752, SEGI_08263, SEGI_31379, SEGI_32134, SEGI_38656, SEGI_26683, SEGI_38689, SEGI_09556, SEGI_22258, SEGI_10861, SEGI_07231, SEGI_03243, SEGI_33531, SEGI_31040, SEGI_11163, SEGI_23837, SEGI_09972, SEGI_34905

Proton:urea symporter (4):
SEGI_09515, SEGI_18257, SEGI_28013, SEGI_38788

Aromatic amino acid transporter (7):
SEGI_26742, SEGI_02397, SEGI_40232, SEGI_12738, SEGI_29926, SEGI_16239, SEGI_04120

Cation:chloride co-transporter (1):
SEGI_15305

MapMan bin: Solute transport > carrier-mediated transport > APC superfamily
Identifier: 24.2.3
Parent bin: Solute transport > carrier-mediated transport
Child terms with annotated genes: Solute transport > carrier-mediated transport > APC superfamily > SulP family (14); Solute transport > carrier-mediated transport > APC superfamily > metal cation transporter (NRAMP) (13); Solute transport > carrier-mediated transport > APC superfamily > potassium cation transporter (HAK/KUP/KT) (22); Solute transport > carrier-mediated transport > APC superfamily > NCS-1 family (1); Solute transport > carrier-mediated transport > APC superfamily > NCS-2 family (4); Solute transport > carrier-mediated transport > APC superfamily > AAAP family (53); Solute transport > carrier-mediated transport > APC superfamily > APC family (23); Solute transport > carrier-mediated transport > APC superfamily > borate transporter (BOR) (18); Solute transport > carrier-mediated transport > APC superfamily > proton:urea symporter (DUR) (4); Solute transport > carrier-mediated transport > APC superfamily > aromatic amino acid transporter (HAAAP) (7); Solute transport > carrier-mediated transport > APC superfamily > cation:chloride co-transporter (CCC) (1)
